# Taurine and hypotaurine metabolism - Vulpes vulpes (red fox)
KEGG pathway vvp00430
Organism: Vulpes vulpes (red fox) (Eukaryotes > Animals > Mammals > Carnivora)
Derived from the reference map by orthology, which does not show that the pathway is active here.
Class: Metabolism > Metabolism of other amino acids

Reactions
* L-Cysteine => 3-Sulfino-L-alanine. L-Cysteine + Oxygen <=> 3-Sulfino-L-alanine (R00893, EC 1.13.11.20). Catalysed by cysteine dioxygenase: CDO1 (112932435).
* L-Cysteate => Taurine. L-Cysteate <=> Taurine + CO2 (R01682, EC 4.1.1.15, 4.1.1.29). Catalysed by glutamate decarboxylase: GAD1 (112916422), 112919196, GAD2 (112931138); sulfinoalanine decarboxylase / aspartate 1-decarboxylase: CSAD (112921169), GADL1 (112921592).
* Taurine => 5-L-Glutamyl-taurine. (5-L-Glutamyl)-peptide + Taurine <=> Peptide + 5-L-Glutamyl-taurine (R01687, EC 2.3.2.2). Catalysed by gamma-glutamyltranspeptidase / glutathione hydrolase: GGT6 (112924730), GGT7 (112928230); gamma-glutamyltranspeptidase / glutathione hydrolase / leukotriene-C4 hydrolase: GGT1 (112907467), GGT5 (112907475).
* Taurine => Taurocholate. Choloyl-CoA + Taurine <=> CoA + Taurocholate (R03720, EC 2.3.1.65). Catalysed by bile acid-CoA:amino acid N-acyltransferase: BAAT (112930766), 112930863.
* 3-Sulfino-L-alanine => Hypotaurine. 3-Sulfino-L-alanine <=> Hypotaurine + CO2 (R02466, EC 4.1.1.15, 4.1.1.29). Catalysed by glutamate decarboxylase: GAD1, 112919196, GAD2; sulfinoalanine decarboxylase / aspartate 1-decarboxylase: CSAD, GADL1.
* Hypotaurine => Taurine. Hypotaurine + NADPH + H+ + Oxygen <=> Taurine + NADP+ + H2O (R12959, EC 1.8.1.-). Catalysed by dimethylaniline monooxygenase (N-oxide forming) / hypotaurine monooxygenase: FMO5 (112907746), 112914568, FMO4 (112923468), FMO1 (112923470), FMO2 (112923471), 112923472, FMO3 (112923473).
* Cysteamine => Hypotaurine. Cysteamine + Oxygen <=> Hypotaurine (R02467, EC 1.13.11.19). Catalysed by cysteamine dioxygenase: ADO (112931044).
